Proline degradation in Achromobacter xylosoxidans A8

Genome GCF_000165835.1 (Betaproteobacteria); 2 of 2 orthologous groups present.

- AdhE, Succinate-semialdehyde dehydrogenase (COG1012; EC 1.2.1.16): AXYL_RS01515 (WP_013391062.1, 486 aa), AXYL_RS01670 (WP_013391092.1, 509 aa), AXYL_RS05730 (WP_013391846.1, 509 aa), AXYL_RS07815 (WP_013392252.1, 497 aa), AXYL_RS08775 (WP_013392442.1, 554 aa), AXYL_RS10530 (WP_013392776.1, 503 aa), AXYL_RS12560 (WP_013393168.1, 484 aa), AXYL_RS12980 (WP_085947864.1, 478 aa), AXYL_RS15355 (WP_013393725.1, 498 aa), AXYL_RS15825 (WP_013393820.1, 480 aa), AXYL_RS19280 (WP_013394527.1, 482 aa), AXYL_RS20560 (WP_013394782.1, 490 aa), AXYL_RS20655 (WP_013394801.1, 488 aa), AXYL_RS20855 (WP_013394841.1, 486 aa), AXYL_RS22140 (WP_013395097.1, 489 aa), AXYL_RS23405 (WP_013395347.1, 500 aa), AXYL_RS24575 (WP_237709935.1, 465 aa), AXYL_RS26790 (WP_013396015.1, 481 aa), AXYL_RS27100 (WP_013396077.1, 487 aa), AXYL_RS27420 (WP_013396141.1, 485 aa), AXYL_RS27850 (WP_013396223.1, 497 aa), AXYL_RS29655 (WP_013396580.1, 489 aa), AXYL_RS30195 (WP_013396683.1, 477 aa), AXYL_RS31860 (WP_013397008.1, 475 aa), AXYL_RS32080 (WP_013397036.1, 462 aa)
- PutA, Proline dehydrogenase (COG0506; EC 1.5.5.2): AXYL_RS11760 (WP_013393008.1, 319 aa), AXYL_RS20425 (WP_013394756.1, 1273 aa)
